Organism: Pantherophis guttatus. Proteins placed by automatic annotation (unreviewed entries).

Member: glycine hydroxymethyltransferase (EC 2.1.2.1). Genes: SHMT2 (A0A6P9BUR9), SHMT1 (A0A6P9DNI8)
  (6R)-5,10-methylene-5,6,7,8-tetrahydrofolate + glycine + H2O = (6S)-5,6,7,8-tetrahydrofolate + L-serine [RHEA:15481]
Member: methylenetetrahydrofolate reductase (NADPH) (EC 1.5.1.53); methylenetetrahydrofolate reductase [NAD(P)H] (EC 1.5.1.20). Genes: MTHFR (A0A6P9B4X4)
  (6S)-5-methyl-5,6,7,8-tetrahydrofolate + NADP(+) = (6R)-5,10-methylene-5,6,7,8-tetrahydrofolate + NADPH + H(+) [RHEA:19817]
Member: formate--tetrahydrofolate ligase (EC 6.3.4.3). Genes: MTHFD1L (A0A6P9BU53)
  (6S)-5,6,7,8-tetrahydrofolate + formate + ATP = (6R)-10-formyltetrahydrofolate + ADP + phosphate [RHEA:20221]
Member: methenyltetrahydrofolate cyclohydrolase (EC 3.5.4.9); formate--tetrahydrofolate ligase (EC 6.3.4.3). Genes: MTHFD1 (A0A6P9D196)
  (6R)-5,10-methenyltetrahydrofolate + H2O = (6R)-10-formyltetrahydrofolate + H(+) [RHEA:23700]
  (6S)-5,6,7,8-tetrahydrofolate + formate + ATP = (6R)-10-formyltetrahydrofolate + ADP + phosphate [RHEA:20221]

Pathway: tetrahydrofolate interconversion (one-carbon metabolism) in Pantherophis guttatus.
